L-lysine biosynthesis via DAP pathway in Acinetobacter gandensis

Class: Amino-acid biosynthesis. Proteins placed by automatic annotation (unreviewed entries).

Sub-pathway: (S)-tetrahydrodipicolinate from L-aspartate
Step 1 of 4: aspartate kinase (EC 2.7.2.4). Genes: A9J31_13360 (A0A1A7RFQ7)
  L-aspartate + ATP = 4-phospho-L-aspartate + ADP [RHEA:23776]
Step 2 of 4: aspartate-semialdehyde dehydrogenase (EC 1.2.1.11). Genes: asd (A9J31_03855, A0A1A7R926)
  L-aspartate 4-semialdehyde + phosphate + NADP(+) = 4-phospho-L-aspartate + NADPH + H(+) [RHEA:24284]
Step 3 of 4: 4-hydroxy-tetrahydrodipicolinate synthase (EC 4.3.3.7). Genes: dapA (A9J31_01230, A0A1A7RF72)
  L-aspartate 4-semialdehyde + pyruvate = (2S,4S)-4-hydroxy-2,3,4,5-tetrahydrodipicolinate + H2O + H(+) [RHEA:34171]
Step 4 of 4: 4-hydroxy-tetrahydrodipicolinate reductase (EC 1.17.1.8). Genes: dapB (A9J31_06985, A0A1A7RC63)
  (S)-2,3,4,5-tetrahydrodipicolinate + NAD(+) + H2O = (2S,4S)-4-hydroxy-2,3,4,5-tetrahydrodipicolinate + NADH + H(+) [RHEA:35323]
  (S)-2,3,4,5-tetrahydrodipicolinate + NADP(+) + H2O = (2S,4S)-4-hydroxy-2,3,4,5-tetrahydrodipicolinate + NADPH + H(+) [RHEA:35331]

Sub-pathway: LL-2,6-diaminopimelate from (S)-tetrahydrodipicolinate (succinylase route)
Step 1 of 3: 2,3,4,5-tetrahydropyridine-2,6-dicarboxylate N-succinyltransferase (EC 2.3.1.117). Genes: dapD (A9J31_06090, A0A1A7R8A7)
  (S)-2,3,4,5-tetrahydrodipicolinate + succinyl-CoA + H2O = (S)-2-succinylamino-6-oxoheptanedioate + CoA [RHEA:17325]
Step 3 of 3: succinyl-diaminopimelate desuccinylase (EC 3.5.1.18). Genes: dapE (A9J31_05100, A0A1A7RAG2)
  N-succinyl-(2S,6S)-2,6-diaminopimelate + H2O = (2S,6S)-2,6-diaminopimelate + succinate [RHEA:22608]

Sub-pathway: DL-2,6-diaminopimelate from LL-2,6-diaminopimelate
Step 1 of 1: diaminopimelate epimerase (EC 5.1.1.7). Genes: dapF (A9J31_06435, A0A1A7R8G9)
  (2S,6S)-2,6-diaminopimelate = meso-2,6-diaminopimelate [RHEA:15393]

Sub-pathway: L-lysine from DL-2,6-diaminopimelate
Step 1 of 1: diaminopimelate decarboxylase (EC 4.1.1.20). Genes: lysA (A9J31_06440, A0A1A7RBW8)
  meso-2,6-diaminopimelate + H(+) = L-lysine + CO2 [RHEA:15101]
